L-cysteine biosynthesis in Sulfurimonas hongkongensis

Class: Amino-acid biosynthesis. Proteins placed by automatic annotation (unreviewed entries).

Sub-pathway: L-cysteine from L-serine
Step 2 of 2: cysteine synthase (EC 2.5.1.47). Genes: M947_01245 (T0JGT9)
  O-acetyl-L-serine + hydrogen sulfide = L-cysteine + acetate [RHEA:14829]
